Organism: Capsella rubella

Inferred computationally, by protein orthology, from the curated rice pathway; names of forms and residue numbers follow that pathway's proteins.

Steps:

Step 1: Homoserine O-acetyltransferase
Inputs: homoserine + Ac-CoA
Outputs: O-acetyl-L-homoserine + CoA-SH
Takes place in: cytosol
Enzyme or catalyst: Homologues of hydrolase (LOC_OS01G44960.1), homoserine O-acetyltransferase activity (EC 2.3.1.31)
Where:
  homoserine = L-homoserine
  Ac-CoA = acetyl-CoA(4-)
  CoA-SH = coenzyme A(4-)
  Homologues of hydrolase (LOC_OS01G44960.1) = any of Carubv10005488m, Carubv10005282m, Carubv10015657m

Members (3): Carubv10005282m, Carubv10005488m, Carubv10015657m

These steps make up the pathway: Homocysteine biosynthesis
Plant Reactome R-CRU-1119450; GO: obsolete homocysteine biosynthetic process (GO:0071268)

Parent pathway: Amino acid biosynthesis